One carbon pool by folate - Peredibacter starrii
KEGG pathway psti00670
Organism: Peredibacter starrii (Prokaryotes > Bacteria > Bdellovibrionota > Peredibacter)
The steps and any description are KEGG's general ones. This genome's genes are matched to them by orthology.
Class: Metabolism > Metabolism of cofactors and vitamins

[C1-unit interconversion, prokaryotes (module M00140, partly present)]
1) Tetrahydrofolate <=> 5,10-Methylenetetrahydrofolate. 5,10-Methylenetetrahydrofolate + Glycine + H2O <=> Tetrahydrofolate + L-Serine (R00945, EC 2.1.2.1). Catalysed by glycine hydroxymethyltransferase: glyA (SOO65_05075).
2) 5,10-Methylenetetrahydrofolate <=> 5,10-Methenyltetrahydrofolate. 5,10-Methylenetetrahydrofolate + NADP+ <=> 5,10-Methenyltetrahydrofolate + NADPH (R01220, EC 1.5.1.5). Catalysed by methylenetetrahydrofolate dehydrogenase (NADP+) / methenyltetrahydrofolate cyclohydrolase: SOO65_00800.
3) 5,10-Methenyltetrahydrofolate <=> 10-Formyltetrahydrofolate. 5,10-Methenyltetrahydrofolate + H2O <=> 10-Formyltetrahydrofolate + H+ (R01655, EC 3.5.4.9). Catalysed by methylenetetrahydrofolate dehydrogenase (NADP+) / methenyltetrahydrofolate cyclohydrolase: SOO65_00800.
4) 10-Formyltetrahydrofolate <=> Tetrahydrofolate. Reaction R00943. No gene is listed for this step.

[Methionine degradation (module M00035, partly present)]
1) L-Methionine => S-Adenosyl-L-methionine. Orthophosphate + Diphosphate + S-Adenosyl-L-methionine <=> ATP + L-Methionine + H2O (R00177, EC 2.5.1.6). Catalysed by S-adenosylmethionine synthetase: metK (SOO65_19745).
2) S-Adenosyl-L-methionine => S-Adenosyl-L-homocysteine. S-Adenosyl-L-methionine + DNA cytosine <=> S-Adenosyl-L-homocysteine + 5-Methylcytosine in DNA (R04858, EC 2.1.1.37). Catalysed by DNA (cytosine-5)-methyltransferase 1: SOO65_11190.
3) S-Adenosyl-L-homocysteine => L-Homocysteine. S-Adenosyl-L-homocysteine + H2O <=> Adenosine + L-Homocysteine (R00192, EC 3.13.2.1). Catalysed by adenosylhomocysteinase: ahcY (SOO65_04240).
4) L-Serine + L-Homocysteine => L-Cystathionine. Reaction R01290. No gene is listed for this step.

[Further reactions]
* L-Cystathionine => L-Cysteine. L-Cystathionine + H2O <=> L-Cysteine + Ammonia + 2-Oxobutanoate (R01001, EC 4.4.1.1). Catalysed by cystathionine gamma-lyase: SOO65_04355.
* 5-Methyltetrahydrofolate <=> Tetrahydrofolate. 5-Methyltetrahydrofolate + L-Homocysteine <=> Tetrahydrofolate + L-Methionine (R00946, EC 2.1.1.13). Catalysed by 5-methyltetrahydrofolate--homocysteine methyltransferase: metH (SOO65_03430).
* Tetrahydrofolate <=> 5,10-Methylenetetrahydrofolate. [Protein]-S8-aminomethyldihydrolipoyllysine + Tetrahydrofolate <=> Dihydrolipoylprotein + 5,10-Methylenetetrahydrofolate + Ammonia (R04125, EC 2.1.2.10). Catalysed by glycine cleavage system T protein (aminomethyltransferase): gcvT (SOO65_00805).
* 5,10-Methylenetetrahydrofolate <=> Dihydrofolate. dUMP + 5,10-Methylenetetrahydrofolate <=> Dihydrofolate + dTMP (R02101, EC 2.1.1.45). Catalysed by thymidylate synthase: SOO65_12955.
* Dihydrofolate <=> Tetrahydrofolate. Tetrahydrofolate + NAD+ <=> Dihydrofolate + NADH + H+ (R00936, EC 1.5.1.3). Catalysed by dihydrofolate reductase: SOO65_03800, SOO65_12950.
* Dihydrofolate <=> Tetrahydrofolate. Tetrahydrofolate + NADP+ <=> Dihydrofolate + NADPH + H+ (R00939, EC 1.5.1.3). Catalysed by dihydrofolate reductase: SOO65_03800, SOO65_12950.
* 5,10-Methylenetetrahydrofolate => 5-Methyltetrahydrofolate. 5-Methyltetrahydrofolate + NAD+ <=> 5,10-Methylenetetrahydrofolate + NADH + H+ (R07168, EC 1.5.1.54). Catalysed by methylenetetrahydrofolate reductase (NADH): metF (SOO65_03425).
* 5,10-Methenyltetrahydrofolate => Folinic acid. Folinic acid <=> 5,10-Methenyltetrahydrofolate + H2O (R02300, EC 2.1.2.10). Catalysed by glycine cleavage system T protein (aminomethyltransferase): gcvT.
* Folinic acid => 5,10-Methenyltetrahydrofolate. ATP + Folinic acid + H+ <=> ADP + Orthophosphate + 5,10-Methenyltetrahydrofolate (R02301, EC 6.3.3.2). Catalysed by 5-formyltetrahydrofolate cyclo-ligase: SOO65_02800.
* 10-Formyltetrahydrofolate => Tetrahydrofolate. 10-Formyltetrahydrofolate + H2O <=> Formate + Tetrahydrofolate (R00944, EC 3.5.1.10). Catalysed by formyltetrahydrofolate deformylase: purU (SOO65_16815).
* Folate => Tetrahydrofolate. Tetrahydrofolate + 2 NAD+ <=> Folate + 2 NADH + 2 H+ (R00937, EC 1.5.1.3). Catalysed by dihydrofolate reductase: SOO65_03800, SOO65_12950.
* Folate => Tetrahydrofolate. Tetrahydrofolate + 2 NADP+ <=> Folate + 2 NADPH + 2 H+ (R00940, EC 1.5.1.3). Catalysed by dihydrofolate reductase: SOO65_03800, SOO65_12950.
* Folate <=> Dihydrofolate. Dihydrofolate + NAD+ <=> Folate + NADH + H+ (R02235, EC 1.5.1.3). Catalysed by dihydrofolate reductase: SOO65_03800, SOO65_12950.
* Folate <=> Dihydrofolate. Dihydrofolate + NADP+ <=> Folate + NADPH + H+ (R02236, EC 1.5.1.3). Catalysed by dihydrofolate reductase: SOO65_03800, SOO65_12950.

[Other genes on the map]
* gcvPB (SOO65_13310): aminomethyl-transferring glycine dehydrogenase subunit GcvPB [K00281; EC 1.4.4.2]
* lpdA (SOO65_11555): dihydrolipoyl dehydrogenase [K00382; EC 1.8.1.4]
* lpdA (SOO65_15360): dihydrolipoyl dehydrogenase [K00382; EC 1.8.1.4]
* gcvH (SOO65_00810): glycine cleavage system protein GcvH [K02437]

[Modules complete in this genome]
* Glycine cleavage system (M00621)
